Organism: Petunia axillaris
Source: PlantRegMap
Method: promoter scan with the factor's binding motif, no further support

Genes with the motif in their promoter (457):
Peaxi162Scf00032g02724, Peaxi162Scf00517g00042, Peaxi162Scf00304g00011, Peaxi162Scf00327g00122, Peaxi162Scf00140g01352, Peaxi162Scf00049g01719, Peaxi162Scf01149g00019, Peaxi162Scf00830g00048, Peaxi162Scf00147g00038, Peaxi162Scf00002g00013, Peaxi162Scf00679g00411, Peaxi162Scf00057g00228, Peaxi162Scf00347g00517, Peaxi162Scf01157g00110, Peaxi162Scf00021g02113, Peaxi162Scf00047g00728, Peaxi162Scf00319g00523, Peaxi162Scf01316g00002, Peaxi162Scf00650g00312, Peaxi162Scf00699g10015, Peaxi162Scf00675g00078, Peaxi162Scf00377g00830, Peaxi162Scf00322g01116, Peaxi162Scf00126g00093, Peaxi162Scf00845g00232,
Peaxi162Scf00915g00025, Peaxi162Scf00455g00139, Peaxi162Scf00149g00049, Peaxi162Scf00045g01832, Peaxi162Scf00314g00033, Peaxi162Scf00207g01428, Peaxi162Scf00815g00125, Peaxi162Scf00016g02253, Peaxi162Scf00011g01635, Peaxi162Scf00395g00318, Peaxi162Scf00176g01520, Peaxi162Scf00224g00118, Peaxi162Scf00033g00212, Peaxi162Scf00257g00139, Peaxi162Scf00064g00910, Peaxi162Scf00721g00003, Peaxi162Scf00069g00161, Peaxi162Scf00148g00114, Peaxi162Scf00565g00821, Peaxi162Scf00017g02913, Peaxi162Scf00042g02617, Peaxi162Scf00140g00111, Peaxi162Scf01284g00017, Peaxi162Scf03028g00023, Peaxi162Scf00166g00428,
Peaxi162Scf00836g00322, Peaxi162Scf00008g00213, Peaxi162Scf00345g00816, Peaxi162Scf00001g03910, Peaxi162Scf00018g00252, Peaxi162Scf00046g00171, Peaxi162Scf00045g00028, Peaxi162Scf00977g00002, Peaxi162Scf00026g02515, Peaxi162Scf61735g00001, Peaxi162Scf03271g00006, Peaxi162Scf00394g00813, Peaxi162Scf00126g00115, Peaxi162Scf00412g00086, Peaxi162Scf00473g00082, Peaxi162Scf00012g03011, Peaxi162Scf01967t00001, Peaxi162Scf00128g00942, Peaxi162Scf00344g00048, Peaxi162Scf00006g00426, Peaxi162Scf00418g00095, Peaxi162Scf01526g00019, Peaxi162Scf00175g00519, Peaxi162Scf00016g03350, Peaxi162Scf00042g00215,
Peaxi162Scf00939g00231, Peaxi162Scf00802g00122, Peaxi162Scf00017g03130, Peaxi162Scf00053g00228, Peaxi162Scf00710g00537, Peaxi162Scf00111g00115, Peaxi162Scf00045g00811, Peaxi162Scf00016g01742, Peaxi162Scf00097g00072, Peaxi162Scf00003g03547, Peaxi162Scf00045g10139, Peaxi162Scf00519g00043, Peaxi162Scf00075g01630, Peaxi162Scf00039g02111, Peaxi162Scf00198g01117, Peaxi162Scf00389g00942, Peaxi162Scf00535g00015, Peaxi162Scf00071g00139, Peaxi162Scf00169g00035, Peaxi162Scf00016g03335, Peaxi162Scf00061g00917, Peaxi162Scf00488g00923, Peaxi162Scf00053g00006, Peaxi162Scf00152t00131, Peaxi162Scf00007t00171,
Peaxi162Scf00271g00133, Peaxi162Scf00717g00315, Peaxi162Scf00154g01147, Peaxi162Scf00166g00035, Peaxi162Scf00217g00812, Peaxi162Scf01058g00149, Peaxi162Scf00664g00015, Peaxi162Scf00012g02112, Peaxi162Scf00154g01023, Peaxi162Scf00477g00022, Peaxi162Scf00329g00432, Peaxi162Scf00541g00328, Peaxi162Scf00660g00046, Peaxi162Scf00780g00013, Peaxi162Scf01574g00026, Peaxi162Scf00171g00130, Peaxi162Scf00079g00249, Peaxi162Scf00182g00101, Peaxi162Scf00830g00067, Peaxi162Scf01333g00114, Peaxi162Scf00235g00821, Peaxi162Scf00153g01013, Peaxi162Scf00077g00125, Peaxi162Scf00016g02323, Peaxi162Scf00079g02322,
Peaxi162Scf00057g00116, Peaxi162Scf00154g00520, Peaxi162Scf00299g01125, Peaxi162Scf01176g00018, Peaxi162Scf01246g00012, Peaxi162Scf00035g02918, Peaxi162Scf00481g00041, Peaxi162Scf00725g00025, Peaxi162Scf00121g00617, Peaxi162Scf00161g01217, Peaxi162Scf00793g00215, Peaxi162Scf00287g00153, Peaxi162Scf00741g00031, Peaxi162Scf00092g00321, Peaxi162Scf00705g00018, Peaxi162Scf00744g00356, Peaxi162Scf00375g01017, Peaxi162Scf00047g00327, Peaxi162Scf00321g00036, Peaxi162Scf00853g00214, Peaxi162Scf00386g00817, Peaxi162Scf01719g00013, Peaxi162Scf00361g00079, Peaxi162Scf00935g00006, Peaxi162Scf01285g00007,
Peaxi162Scf00174g01622, Peaxi162Scf00223g00031, Peaxi162Scf00225g00095, Peaxi162Scf00348g00053, Peaxi162Scf00266g00035, Peaxi162Scf00006g02414, Peaxi162Scf00824g00019, Peaxi162Scf00160g01336, Peaxi162Scf00859g00028, Peaxi162Scf00094g00161, Peaxi162Scf00010g00362, Peaxi162Scf00002g01416, Peaxi162Scf00226g00923, Peaxi162Scf01626g00015, Peaxi162Scf00045g01945, Peaxi162Scf00041g00091, Peaxi162Scf00878g00016, Peaxi162Scf00224g00092, Peaxi162Scf00450g10025, Peaxi162Scf00362g00315, Peaxi162Scf01075g00113, Peaxi162Scf00074g01736, Peaxi162Scf00068g01812, Peaxi162Scf00817g00117, Peaxi162Scf00106g00109,
Peaxi162Scf00012g01521, Peaxi162Scf00002t00091, Peaxi162Scf01242t00011, Peaxi162Scf00121g02015, Peaxi162Scf00151g00313, Peaxi162Scf00274g00617, Peaxi162Scf00618g00626, Peaxi162Scf02118g00003, Peaxi162Scf00795g00061, Peaxi162Scf00791g00428, Peaxi162Scf00715g00011, Peaxi162Scf00049g00075, Peaxi162Scf00008g01815, Peaxi162Scf00972g00027, Peaxi162Scf00134g02031, Peaxi162Scf00021g01219, Peaxi162Scf00003g02636, Peaxi162Scf00550g00448, Peaxi162Scf00420t00011, Peaxi162Scf00241g00524, Peaxi162Scf01216g00039, Peaxi162Scf00038g01725, Peaxi162Scf00016g03133, Peaxi162Scf00102g00189, Peaxi162Scf00535g00076,
Peaxi162Scf00908g00110, Peaxi162Scf00994g00001, Peaxi162Scf00008g01924, Peaxi162Scf00032g02619, Peaxi162Scf00723g00041, Peaxi162Scf00050g02022, Peaxi162Scf00005g01017, Peaxi162Scf00077g00117, Peaxi162Scf01972g00025, Peaxi162Scf00154g01138, Peaxi162Scf00274g00750, Peaxi162Scf00390g00043, Peaxi162Scf00286g00119, Peaxi162Scf00286g00528, Peaxi162Scf00128g00731, Peaxi162Scf00438g00617, Peaxi162Scf00171g00093, Peaxi162Scf01010g00215, Peaxi162Scf00361g00312, Peaxi162Scf00345g00098, Peaxi162Scf00129g01676, Peaxi162Scf00159g00034, Peaxi162Scf00015g00532, Peaxi162Scf00038g01136, Peaxi162Scf00038g00920,
Peaxi162Scf00011t00071, Peaxi162Scf00026g00026, Peaxi162Scf00135g01413, Peaxi162Scf00088g00616, Peaxi162Scf00603g00110, Peaxi162Scf00321g00126, Peaxi162Scf00420g00133, Peaxi162Scf01159g00027, Peaxi162Scf00042g02729, Peaxi162Scf02936g00001, Peaxi162Scf00162g00416, Peaxi162Scf00013g00410, Peaxi162Scf00732g00134, Peaxi162Scf00779g00113, Peaxi162Scf00213g00071, Peaxi162Scf00469g00824, Peaxi162Scf00273g00033, Peaxi162Scf00322g00039, Peaxi162Scf00921g00013, Peaxi162Scf00444g00084, Peaxi162Scf00295g00091, Peaxi162Scf00622g00010, Peaxi162Scf00140g01345, Peaxi162Scf00535g00321, Peaxi162Scf00750g00058,
Peaxi162Scf00637g00111, Peaxi162Scf00189g00519, Peaxi162Scf00378g00520, Peaxi162Scf00401g00618, Peaxi162Scf02148g00023, Peaxi162Scf00016g01533, Peaxi162Scf00786g00028, Peaxi162Scf00078g00825, Peaxi162Scf00505g00032, Peaxi162Scf00334g00121, Peaxi162Scf00760g00219, Peaxi162Scf00946g00021, Peaxi162Scf00201g00333, Peaxi162Scf00324g00512, Peaxi162Scf00455g00112, Peaxi162Scf00252g00227, Peaxi162Scf00096g00152, Peaxi162Scf01468g00004, Peaxi162Scf00021g02112, Peaxi162Scf00274g00747, Peaxi162Scf00047g01927, Peaxi162Scf00015g02810, Peaxi162Scf00474g00725, Peaxi162Scf00314g00530, Peaxi162Scf00033g01918,
Peaxi162Scf01141g00013, Peaxi162Scf00045g01939, Peaxi162Scf00207g01214, Peaxi162Scf00879g00018, Peaxi162Scf00800g00054, Peaxi162Scf00318g00321, Peaxi162Scf00002g00019, Peaxi162Scf00045g01641, Peaxi162Scf00151g00811, Peaxi162Scf00993g00326, Peaxi162Scf00858g00311, Peaxi162Scf00111g00125, Peaxi162Scf00700g00533, Peaxi162Scf00554g00038, Peaxi162Scf00095g00217, Peaxi162Scf00018g00193, Peaxi162Scf00036g02124, Peaxi162Scf00057g10136, Peaxi162Scf00036g00318, Peaxi162Scf00354g00224, Peaxi162Scf00074g01023, Peaxi162Scf00328g00820, Peaxi162Scf00088g01010, Peaxi162Scf01018g00311, Peaxi162Scf00683g00034,
Peaxi162Scf00131g00007, Peaxi162Scf00065g10111, Peaxi162Scf00383g00610, Peaxi162Scf00400g00512, Peaxi162Scf00348g00109, Peaxi162Scf00711g00530, Peaxi162Scf00717g00318, Peaxi162Scf00406g00236, Peaxi162Scf00192g00114, Peaxi162Scf01058g00146, Peaxi162Scf00003g01723, Peaxi162Scf01089g00016, Peaxi162Scf00379g00914, Peaxi162Scf00658g00425, Peaxi162Scf00102g01130, Peaxi162Scf00420g00545, Peaxi162Scf00596g00105, Peaxi162Scf00117g00711, Peaxi162Scf00121g00101, Peaxi162Scf00647g00321, Peaxi162Scf00159g00912, Peaxi162Scf00317g00115, Peaxi162Scf00179g00627, Peaxi162Scf00207g00948, Peaxi162Scf00365g00066,
Peaxi162Scf00665g00319, Peaxi162Scf00565g00827, Peaxi162Scf00317g00022, Peaxi162Scf00789g00212, Peaxi162Scf00083g01719, Peaxi162Scf00818g00216, Peaxi162Scf00263g00522, Peaxi162Scf00041g00128, Peaxi162Scf00071g00022, Peaxi162Scf01131g00116, Peaxi162Scf00115g00132, Peaxi162Scf00222g01021, Peaxi162Scf00242g00025, Peaxi162Scf01064g00222, Peaxi162Scf01853g00014, Peaxi162Scf00316g00339, Peaxi162Scf00479g00310, Peaxi162Scf00209g00022, Peaxi162Scf00097g00073, Peaxi162Scf00207g01541, Peaxi162Scf00128g00025, Peaxi162Scf00080g00161, Peaxi162Scf00420g00514, Peaxi162Scf00451g00821, Peaxi162Scf00184g00310,
Peaxi162Scf00008g01918, Peaxi162Scf00058g00155, Peaxi162Scf00040g00326, Peaxi162Scf00102g00164, Peaxi162Scf00287g00151, Peaxi162Scf00038g02452, Peaxi162Scf00367g00073, Peaxi162Scf00362g00143, Peaxi162Scf00318g00811, Peaxi162Scf00043g00272, Peaxi162Scf00856g00014, Peaxi162Scf00005g04415, Peaxi162Scf00504g00001, Peaxi162Scf00359g01115, Peaxi162Scf00911g00004, Peaxi162Scf00526g00073, Peaxi162Scf00797g00111, Peaxi162Scf00420g00248, Peaxi162Scf00299g01126, Peaxi162Scf00122g02122, Peaxi162Scf00124g01733, Peaxi162Scf00198g00515, Peaxi162Scf00084g00922, Peaxi162Scf00274g00748, Peaxi162Scf00039g01233,
Peaxi162Scf01149g00034, Peaxi162Scf00371g00107, Peaxi162Scf00164g00218, Peaxi162Scf00487g00314, Peaxi162Scf00128g01033, Peaxi162Scf00039g00424, Peaxi162Scf00045g00628, Peaxi162Scf00357g00730, Peaxi162Scf00493g00016, Peaxi162Scf00165g01320, Peaxi162Scf00428g00818, Peaxi162Scf00803g00534, Peaxi162Scf00059g02110, Peaxi162Scf00532g00005, Peaxi162Scf00635g00717, Peaxi162Scf00198g00514, Peaxi162Scf00732g10014, Peaxi162Scf00111g00021, Peaxi162Scf00362g00110, Peaxi162Scf00000g00708, Peaxi162Scf00164g00091, Peaxi162Scf00058g00007, Peaxi162Scf00167g00732, Peaxi162Scf01064g00001, Peaxi162Scf00507g00007,
Peaxi162Scf00118g00223, Peaxi162Scf00171g00065, Peaxi162Scf00166g01119, Peaxi162Scf00159g01112, Peaxi162Scf01329g00017, Peaxi162Scf00801g00310, Peaxi162Scf00102g01857, Peaxi162Scf00688g00363, Peaxi162Scf00008g00438, Peaxi162Scf01149g00312, Peaxi162Scf00064g01134, Peaxi162Scf01412g00013, Peaxi162Scf00082g00013, Peaxi162Scf00434g00017, Peaxi162Scf00345g00027, Peaxi162Scf00401g00830, Peaxi162Scf00455g00129, Peaxi162Scf00156g00062, Peaxi162Scf00045g01736, Peaxi162Scf00079g00137, Peaxi162Scf00629g00121, Peaxi162Scf00064g00122, Peaxi162Scf13660g00002, Peaxi162Scf00015g00243, Peaxi162Scf00363g00412,
Peaxi162Scf00003g05351, Peaxi162Scf00000g00776, Peaxi162Scf00141g00093, Peaxi162Scf00135g01114, Peaxi162Scf00244g01418, Peaxi162Scf00375g00619, Peaxi162Scf00393g00066, Peaxi162Scf00017g02524, Peaxi162Scf00134g00033, Peaxi162Scf00319g00072, Peaxi162Scf00088g01117, Peaxi162Scf00131g00027, Peaxi162Scf00270g00413, Peaxi162Scf00158g10012, Peaxi162Scf00366g00066, Peaxi162Scf00111g00008, Peaxi162Scf00064g00054, Peaxi162Scf00269g00034, Peaxi162Scf00450g00869, Peaxi162Scf00003g00069, Peaxi162Scf00689g00549, Peaxi162Scf00705g00001, Peaxi162Scf00033g02825, Peaxi162Scf00178g00411, Peaxi162Scf00845g00218,
Peaxi162Scf00796g00120, Peaxi162Scf00036g02120, Peaxi162Scf00197t00001, Peaxi162Scf00013g00645, Peaxi162Scf01626g00017, Peaxi162Scf00043g02925, Peaxi162Scf00072g01014

Regulon: Peaxi162Scf00459g00841 targets
